DNA replication - Bacillus tropicus
KEGG pathway btro03030
Organism: Bacillus tropicus (Prokaryotes > Bacteria > Bacilli > Bacillus)
Derived from the reference map by orthology, which does not show that the pathway is active here.
Only part of this genome's gene assignments is listed here.
Class: Genetic Information Processing > Replication and repair

A complex network of interacting proteins and enzymes is required for DNA replication. Generally, DNA replication follows a multistep enzymatic pathway. At the DNA replication fork, a DNA helicase (DnaB or MCM complex) precedes the DNA synthetic machinery and unwinds the duplex parental DNA in cooperation with the SSB or RPA. On the leading strand, replication occurs continuously in a 5 to 3 direction, whereas on the lagging strand, DNA replication occurs discontinuously by synthesis and joining of short Okazaki fragments. In prokaryotes, the leading strand replication apparatus consists of a DNA polymerase (pol III core), a sliding clamp (beta), and a clamp loader (gamma delta complex). The DNA primase (DnaG) is needed to form RNA primers. Normally, during replication of the lagging-strand DNA template, an RNA primer is removed either by an RNase H or by the 5 to 3 exonuclease activity of DNA pol I, and the DNA ligase joins the Okazaki fragments. In eukaryotes, three DNA polymerases (alpha, delta, and epsilon) have been identified. DNA primase forms a permanent complex with DNA polymerase alpha. PCNA and RFC function as a clamp and a clamp loader. FEN 1 and RNase H1 remove the RNA from the Okazaki fragments and DNA ligase I joins the DNA.

Genes
- ligA (FJR70_23505): NAD-dependent DNA ligase LigA [K01972; EC 6.5.1.2]
- dnaB (FJR70_21530): replicative DNA helicase [K02314; EC 5.6.2.3]
- dnaG (FJR70_15255): DNA primase [K02316; EC 2.7.7.101]
- polA (FJR70_16670): DNA polymerase I [K02335; EC 2.7.7.7]
- dnaE (FJR70_16760): DNA polymerase III subunit alpha [K02337; EC 2.7.7.7]
- dnaN (FJR70_05710): DNA polymerase III subunit beta [K02338; EC 2.7.7.7]
- dnaN (FJR70_21640): DNA polymerase III subunit beta [K02338; EC 2.7.7.7]
- holA (FJR70_15405): DNA polymerase III subunit delta [K02340; EC 2.7.7.7]
- holB (FJR70_21820): DNA polymerase III subunit delta' [K02341; EC 2.7.7.7]
- FJR70_11250: 3'-5' exonuclease [K02342; EC 2.7.7.7]
- dnaX (FJR70_21755): DNA polymerase III subunit gamma/tau [K02343; EC 2.7.7.7]
- ssb (FJR70_21555): single-stranded DNA-binding protein [K03111]
- FJR70_00670: reverse transcriptase-like protein [K03469; EC 3.1.26.4]
- FJR70_00685: reverse transcriptase-like protein [K03469; EC 3.1.26.4]
- rnhB (FJR70_12580): ribonuclease HII [K03470; EC 3.1.26.4]
- rnhC (FJR70_16525): ribonuclease HIII [K03471; EC 3.1.26.4]
- FJR70_12475: PolC-type DNA polymerase III [K03763; EC 2.7.7.7]
